A KEGG organism pathway
Organism: Candidatus Reidiella endopervernicosa (Prokaryotes > Bacteria > other Gammaproteobacteria > Reidiella)
Projected from a reference pathway through KEGG orthologs, so not all of it need apply to this organism.

Reaction sequence 1 (genes listed for only part of it):
1) Acetyl-CoA + Oxaloacetate <=> Citrate. Citrate + CoA <=> Acetyl-CoA + H2O + Oxaloacetate (R00351, EC 2.3.3.5). Catalysed by 2-methylcitrate synthase: HUE57_06925.
2) Citrate <=> cis-Aconitate. Citrate <=> cis-Aconitate + H2O (R01325, EC 4.2.1.3). Catalysed by aconitate hydratase 2 / 2-methylisocitrate dehydratase: acnB (HUE57_10775).
3) cis-Aconitate <=> Isocitrate. Isocitrate <=> cis-Aconitate + H2O (R01900, EC 4.2.1.3). Catalysed by aconitate hydratase 2 / 2-methylisocitrate dehydratase: acnB.
4) Isocitrate => Glyoxylate. Reaction R00479. No gene is listed for this step.
5) Acetyl-CoA + Glyoxylate => (S)-Malate. Reaction R00472 or R00473 then R10612. No gene is listed for this step.
6) (S)-Malate <=> Oxaloacetate. (S)-Malate + NAD+ <=> Oxaloacetate + NADH + H+ (R00342, EC 1.1.1.37). Catalysed by malate dehydrogenase: HUE57_12040, HUE57_12045.

Further reactions:
D-Ribulose 1,5-bisphosphate => 2-Phosphoglycolate + 3-Phospho-D-glycerate. D-Ribulose 1,5-bisphosphate + Oxygen <=> 3-Phospho-D-glycerate + 2-Phosphoglycolate (R03140, EC 4.1.1.39). Catalysed by ribulose-bisphosphate carboxylase large chain: HUE57_00090, HUE57_04330; ribulose-bisphosphate carboxylase small chain: HUE57_04335.
2-Phosphoglycolate => Glycolate. 2-Phosphoglycolate + H2O <=> Glycolate + Orthophosphate (R01334, EC 3.1.3.18). Catalysed by phosphoglycolate phosphatase: HUE57_13665, HUE57_18470.
Glycolate + Oxygen <=> Glyoxylate + Hydrogen peroxide (R00475, EC 1.1.3.15). Catalysed by glycolate dehydrogenase FAD-linked subunit: HUE57_02870; glycolate dehydrogenase FAD-binding subunit: glcE (HUE57_02865); glycolate dehydrogenase iron-sulfur subunit: glcF (HUE57_02860), HUE57_18345.
Glyoxylate + L-Glutamate => 2-Oxoglutarate + Glycine. Glycine + 2-Oxoglutarate <=> Glyoxylate + L-Glutamate (R00372, EC 2.6.1.44). Catalysed by alanine-glyoxylate transaminase / serine-glyoxylate transaminase / serine-pyruvate transaminase: HUE57_02855.
Glyoxylate => Glycine. L-Alanine + Glyoxylate <=> Pyruvate + Glycine (R00369, EC 2.6.1.44). Catalysed by alanine-glyoxylate transaminase / serine-glyoxylate transaminase / serine-pyruvate transaminase: HUE57_02855.
Glycine => L-Serine. 5,10-Methylenetetrahydrofolate + Glycine + H2O <=> Tetrahydrofolate + L-Serine (R00945, EC 2.1.2.1). Catalysed by glycine hydroxymethyltransferase: HUE57_14960.
L-Serine + Glyoxylate <=> Hydroxypyruvate + Glycine (R00588, EC 2.6.1.45). Catalysed by alanine-glyoxylate transaminase / serine-glyoxylate transaminase / serine-pyruvate transaminase: HUE57_02855.
Hydroxypyruvate => D-Glycerate. D-Glycerate + NAD+ <=> Hydroxypyruvate + NADH + H+ (R01388, EC 1.1.1.29). Catalysed by glycerate dehydrogenase: HUE57_16765.
Glycine => Ammonia. Glycine + Tetrahydrofolate + NAD+ <=> 5,10-Methylenetetrahydrofolate + Ammonia + CO2 + NADH + H+ (R01221, EC 1.4.1.27). Catalysed by glycine cleavage system P protein (glycine dehydrogenase) subunit 1: gcvPA (HUE57_06040); glycine cleavage system P protein (glycine dehydrogenase) subunit 2: gcvPB (HUE57_06045); dihydrolipoyl dehydrogenase: lpdA (HUE57_08145), HUE57_15950; glycine cleavage system T protein (aminomethyltransferase): gcvT (HUE57_06030); glycine cleavage system H protein: gcvH (HUE57_06035).
Glycolate => Glyoxylate. Glycolate + Acceptor <=> Glyoxylate + Reduced acceptor (R00476, EC 1.1.99.14). Catalysed by glycolate dehydrogenase FAD-linked subunit: HUE57_02870; glycolate dehydrogenase FAD-binding subunit: glcE; glycolate dehydrogenase iron-sulfur subunit: glcF, HUE57_18345.
Glycolate <=> Glyoxylate. Glycolate + NAD+ <=> Glyoxylate + NADH + H+ (R00717, EC 1.1.1.29). Catalysed by glycerate dehydrogenase: HUE57_16765.
L-Glutamate => L-Glutamine. ATP + L-Glutamate + Ammonia <=> ADP + Orthophosphate + L-Glutamine (R00253, EC 6.3.1.2). Catalysed by glutamine synthetase: glnA (HUE57_03255).
D-Glycerate => 2-Phospho-D-glycerate. D-Glycerate + ATP <=> 2-Phospho-D-glycerate + ADP (R08572, EC 2.7.1.165). Catalysed by glycerate 2-kinase: HUE57_10620.
Acetate => Acetyl-CoA. ATP + Acetate + CoA <=> AMP + Diphosphate + Acetyl-CoA (R00235, EC 6.2.1.1). Catalysed by acetyl-CoA synthetase: acs (HUE57_09660).

Name of this pathway: Glyoxylate and dicarboxylate metabolism - Candidatus Reidiella endopervernicosa
KEGG pathway rev00630
Class: Metabolism > Carbohydrate metabolism

Modules complete in this genome:
Glycine cleavage system (M00621)
